N-acetylmuramate degradation in Pantoea conspicua

Class: Amino-sugar metabolism. Proteins placed by automatic annotation (unreviewed entries).

Member: N-acetylmuramic acid 6-phosphate etherase (EC 4.2.1.126). Genes: murQ (HA41_19370, A0A1X1BQP9)
  N-acetyl-D-muramate 6-phosphate + H2O = N-acetyl-D-glucosamine 6-phosphate + (R)-lactate [RHEA:26410]
